One subsystem of EMBL GEMs Chryseobacterium hispalense DSM 25574, a genome-scale metabolic model of Chryseobacterium hispalense DSM 25574: 4 reactions and 2 genes.
The model file names no subsystems; reactions are grouped by the subsystem or pathway that their identifiers have in BiGG, VMH, KEGG or MetaCyc, so a group may be only a fragment of its pathway.

reaction | equation | compartment | EC | gene rule | PMID
Adenosine 5'-phosphosulfate reductase; | Adenosine 5'-phosphosulfate + Reduced thioredoxin => AMP + 2 H+ + Sulfite + Oxidized thioredoxin | cytosol | 1.8.4.10 | WP_029294219.1 | -
Sulfite reductase (NADPH2) | 5 H+ + 3 NADPH + Sulfite => 3 H2O + Hydrogen sulfide + 3 NADP+ | cytosol | 1.8.1.2 | - | -
FMNH2 dependent monooxygenase | Reduced FMN + O2 + Taurine => Aminoacetaldehyde + FMN + H+ + H2O + Sulfite | cytosol | - | - | -
Aminoacetaldehyde oxidation | Aminoacetaldehyde + H2O + NAD+ => Glycine + 2 H+ + NADH | cytosol | - | WP_029294992.1 | -

Genes: WP_029294992.1, WP_029294219.1

Subsystem: Sulfur metabolism